Organism: Durio zibethinus
Source: MapMan bin assignment (PLAZA 5.0)

Genes assigned to this bin (7):
Duzib041G0549, Duzib116G0716, Duzib150G0361, Duzib160G0462, Duzib168G1089, Duzib192G0148, Duzib235G0916

MapMan bin: Protein modification > phosphorylation > TKL protein kinase superfamily > protein kinase (PERK-related)
Identifier: 18.4.1.32
Parent bin: Protein modification > phosphorylation > TKL protein kinase superfamily
